Gluconeogenesis in Marinococcus halophilus

Class: Carbohydrate biosynthesis. Proteins placed by automatic annotation (unreviewed entries).

Member: glucose-6-phosphate isomerase (EC 5.3.1.9). Genes: pgi (MHA01_24360, A0A510YA17)
  alpha-D-glucose 6-phosphate = beta-D-fructose 6-phosphate [RHEA:11816]
Member: triose-phosphate isomerase (EC 5.3.1.1). Genes: tpiA (MHA01_30350, A0A510Y9R9)
  D-glyceraldehyde 3-phosphate = dihydroxyacetone phosphate [RHEA:18585]
Member: phosphoenolpyruvate carboxykinase (ATP) (EC 4.1.1.49). Genes: pckA (MHA01_24480, A0A510Y8Q0)
  oxaloacetate + ATP = phosphoenolpyruvate + ADP + CO2 [RHEA:18617]
